Citrate cycle (TCA cycle) in unclassified Clostridiales 5 (metagenomic species pangenome msp_0867)
Subsystem of Gut microbiome atlas model msp_0867, a genome-scale metabolic model of unclassified Clostridiales 5 (metagenomic species pangenome msp_0867). It holds 6 reactions.
The model file names no subsystems; reactions are grouped by the subsystem or pathway that their identifiers have in BiGG, VMH, KEGG or MetaCyc, so a group may be only a fragment of its pathway.

1. Pyruvate:carbon-dioxide ligase (ADP-forming) (rxn00250), EC 6.4.1.1
   ATP + Pyruvate + H2CO3 <-> ADP + Phosphate + Oxaloacetate + H+  (cytosol)

2. (S)-Malate hydro-lyase (rxn00799), EC 4.2.1.2
   L-Malate <-> H2O + Fumarate  (cytosol)

3. Succinate:ubiquinone oxidoreductase (rxn06109), EC 1.3.5.1
   Succinate + Q <-> Fumarate + QH2  (cytosol)

4. citrate hydro-lyase (rxn00974), EC 4.2.1.3, 4.2.1.4
   Citrate <-> H2O + cis-Aconitate  (cytosol)

5. isocitrate hydro-lyase (rxn01388), EC 4.2.1.3
   Isocitrate <-> H2O + cis-Aconitate  (cytosol)

6. 2-oxoglutarate:ferredoxin oxidoreductase (decarboxylating) (rxn14048), EC 1.2.7.3
   CoA + 2-Oxoglutarate + 2 Oxidizedferredoxin -> CO2 + 2 H+ + Succinyl-CoA + 2 Reducedferredoxin  (cytosol)